Predicted complex PLPP1-PLPP2-PLPP3-SCAMP1 and others
Organism: Homo sapiens
Complex Portal accession: CPX-21882

Components:
1. PLPP1 (Phospholipid phosphatase 1, UniProt O14494)
2. PLPP3 (Phospholipid phosphatase 3, UniProt O14495)
3. TNFRSF10C (Tumor necrosis factor receptor superfamily member 10C, UniProt O14798)
4. SCAMP1 (Secretory carrier-associated membrane protein 1, UniProt O15126)
5. PLPP2 (Phospholipid phosphatase 2, UniProt O43688)
6. SLC29A2 (Equilibrative nucleoside transporter 2, UniProt Q14542)
7. SLC29A4 (Equilibrative nucleoside transporter 4, UniProt Q7RTT9)
8. SLC41A1 (Solute carrier family 41 member 1, UniProt Q8IVJ1)
9. STEAP2 (Metalloreductase STEAP2, UniProt Q8NFT2)
10. SLC46A1 (Proton-coupled folate transporter, UniProt Q96NT5)
11. TMEM47 (Transmembrane protein 47, UniProt Q9BQJ4)
12. TMEM175 (Endosomal/lysosomal proton channel TMEM175, UniProt Q9BSA9)
13. SLC26A6 (Solute carrier family 26 member 6, UniProt Q9BXS9)
14. TMEM184C (Transmembrane protein 184C, UniProt Q9NVA4)

hu.MAP: huMAP3_13025.1
Evidence: machine learning method evidence used in automatic assertion (ECO:0008004)